Phenylalanine metabolism - Bifidobacterium bifidum S17
KEGG pathway bbi00360
Organism: Bifidobacterium bifidum S17 (Prokaryotes > Bacteria > Actinomycetota > Bifidobacterium)
Genes are placed on KEGG's reference pathway by orthology. The organism may not use every step.
Class: Metabolism > Amino acid metabolism

Reactions
Phenylpyruvate <=> L-Phenylalanine. L-Phenylalanine + 2-Oxoglutarate <=> Phenylpyruvate + L-Glutamate (R00694, EC 2.6.1.1, 2.6.1.9). Catalysed by aspartate aminotransferase: aspC1 (BBIF_0278); histidinol-phosphate aminotransferase: hisC (BBIF_0550); aspartate aminotransferase: yhdR (BBIF_0311).

Compounds on the reference map, across all species
Pyruvate; Acetyl-CoA; Succinate; L-Phenylalanine; L-Tyrosine; Acetaldehyde; Succinyl-CoA; Fumarate; Phenylpyruvate; trans-Cinnamate; Benzoyl-CoA; Phenylacetyl-CoA; 2-Hydroxy-2,4-pentadienoate; Phenylacetaldehyde; 4-Hydroxyphenylacetate; 3-(2-Hydroxyphenyl)propanoate; trans-2-Hydroxycinnamate; alpha-Oxo-benzeneacetic acid; 3-Oxoadipyl-CoA; D-Phenylalanine; 2-Phenylacetamide; 2-Hydroxy-3-phenylpropenoate; N-Acetyl-L-phenylalanine; 4-Hydroxy-2-oxopentanoate; 3-(2,3-Dihydroxyphenyl)propanoate; Phenylacetylglutamine; 2-Hydroxy-6-oxonona-2,4-diene-1,9-dioate; Phenethylamine; 3-Hydroxyphenylacetate; Phenylacetylglycine; Phenyllactate; Phenylpropanoate; 2-Hydroxyphenylacetate; Phenylethyl alcohol; 2,6-Dihydroxyphenylacetate; Phenylacetic acid; 3-(3-Hydroxyphenyl)propanoic acid; cis-3-(Carboxy-ethyl)-3,5-cyclo-hexadiene-1,2-diol; trans-3-Hydroxycinnamate; cis-3-(3-Carboxyethenyl)-3,5-cyclohexadiene-1,2-diol; trans-2,3-Dihydroxycinnamate; 2-Hydroxy-6-ketononatrienedioate; 5-Carboxy-2-pentenoyl-CoA; (3S)-3-Hydroxyadipyl-CoA; Phenylglyoxylyl-CoA; 3-Oxo-5,6-dehydrosuberyl-CoA; 3-Oxo-5,6-dehydrosuberyl-CoA semialdehyde; 2-Oxepin-2(3H)-ylideneacetyl-CoA; 2-(1,2-Epoxy-1,2-dihydrophenyl)acetyl-CoA; Polyporic acid

Related pathways
Glycolysis / Gluconeogenesis; Citrate cycle (TCA cycle); Tyrosine metabolism; Phenylalanine, tyrosine and tryptophan biosynthesis
